Organism: Pelagibaculum spongiae. Proteins placed by automatic annotation (unreviewed entries).

Member: apolipoprotein N-acyltransferase (EC 2.3.1.269). Genes: lnt (DC094_05005, A0A2V1H586)
  N-terminal S-1,2-diacyl-sn-glyceryl-L-cysteinyl-[lipoprotein] + a glycerophospholipid = N-acyl-S-1,2-diacyl-sn-glyceryl-L-cysteinyl-[lipoprotein] + a 2-acyl-sn-glycero-3-phospholipid + H(+) [RHEA:48228]

Pathway: lipoprotein biosynthesis (N-acyl transfer) (protein modification) in Pelagibaculum spongiae.
